A KEGG organism pathway
Organism: Salinimicrobium sp. 3283s (Prokaryotes > Bacteria > Bacteroidota > Salinimicrobium)
The steps and any description are KEGG's general ones. This genome's genes are matched to them by orthology.
Only part of this genome's gene assignments is listed here.

## Reactions
- Succinate + Quinone => Fumarate + Hydroquinone. Quinone + Succinate <=> Hydroquinone + Fumarate (R02164, EC 1.3.5.1). Catalysed by succinate dehydrogenase cytochrome b subunit: VS868_05860, VS868_07955.

## Other genes on the map
- VS868_09000: CcoQ/FixQ family Cbb3-type cytochrome c oxidase assembly chaperone [K00407]
- ppk1 (VS868_01785): polyphosphate kinase [K00937; EC 2.7.4.1]
- ppk1 (VS868_15435): polyphosphate kinase [K00937; EC 2.7.4.1]
- atpB (VS868_07260): F-type H+-transporting ATPase subunit a [K02108]
- atpE (VS868_07265): F-type H+-transporting ATPase subunit c [K02110]
- atpA (VS868_07280): F-type H+/Na+-transporting ATPase subunit alpha [K02111; EC 7.1.2.2, 7.2.2.1]
- atpD (VS868_05740): F-type H+/Na+-transporting ATPase subunit beta [K02112; EC 7.1.2.2, 7.2.2.1]
- atpH (VS868_07275): F-type H+-transporting ATPase subunit delta [K02113]
- atpG (VS868_07290): F-type H+-transporting ATPase subunit gamma [K02115]
- cyoE (VS868_05080): heme o synthase [K02257; EC 2.5.1.141]
- VS868_13330: COX15/CtaA family protein [K02259; EC 1.17.99.9]
- VS868_05150: cbb3-type cytochrome c oxidase subunit I [K02274; EC 7.1.1.9]

This pathway is Oxidative phosphorylation - Salinimicrobium sp. 3283s.
KEGG pathway sazs00190
Class: Metabolism > Energy metabolism

## Modules complete in this genome
- Cytochrome c oxidase, cbb3-type (M00156)
- Cytochrome c oxidase, prokaryotes (M00155)
- F-type ATPase, prokaryotes and chloroplasts (M00157)
